Fatty acid beta-oxidation in Kiloniella litopenaei

Class: Lipid metabolism. Proteins placed by automatic annotation (unreviewed entries).

Member: long-chain-acyl-CoA dehydrogenase (EC 1.3.8.8); medium-chain acyl-CoA dehydrogenase (EC 1.3.8.7). Genes: fadE (WH95_14305, A0A0M2R894)
  a long-chain 2,3-saturated fatty acyl-CoA + oxidized [electron-transfer flavoprotein] + H(+) = a long-chain (2E)-enoyl-CoA + reduced [electron-transfer flavoprotein] [RHEA:17721]
  a medium-chain 2,3-saturated fatty acyl-CoA + oxidized [electron-transfer flavoprotein] + H(+) = a medium-chain (2E)-enoyl-CoA + reduced [electron-transfer flavoprotein] [RHEA:14477]
Member: 3-hydroxyacyl-CoA dehydrogenase (EC 1.1.1.35). Genes: WH95_14300 (A0A0M2R2P5)
  a (3S)-3-hydroxyacyl-CoA + NAD(+) = a 3-oxoacyl-CoA + NADH + H(+) [RHEA:22432]
